# Pantothenate and CoA biosynthesis - Staphylococcus capitis subsp. capitis
KEGG pathway scap00770
Organism: Staphylococcus capitis subsp. capitis (Prokaryotes > Bacteria > Bacilli > Staphylococcus)
Projected from a reference pathway through KEGG orthologs, so not all of it need apply to this organism.
Class: Metabolism > Metabolism of cofactors and vitamins

Pantothenate biosynthesis, valine/L-aspartate => pantothenate (module M00119, complete in this genome):
1) L-Valine <=> 3-Methyl-2-oxobutanoic acid. L-Valine + 2-Oxoglutarate <=> 3-Methyl-2-oxobutanoic acid + L-Glutamate (R01214, EC 2.6.1.42). Catalysed by branched-chain amino acid aminotransferase: ilvE (AYP1020_2305).
2) 3-Methyl-2-oxobutanoic acid => 2-Dehydropantoate. 5,10-Methylenetetrahydrofolate + 3-Methyl-2-oxobutanoic acid + H2O <=> Tetrahydrofolate + 2-Dehydropantoate (R01226, EC 2.1.2.11). Catalysed by 3-methyl-2-oxobutanoate hydroxymethyltransferase: panB (AYP1020_1765).
3) 2-Dehydropantoate <=> (R)-Pantoate. (R)-Pantoate + NADP+ <=> 2-Dehydropantoate + NADPH + H+ (R02472, EC 1.1.1.169). Catalysed by 2-dehydropantoate 2-reductase: panE_1 (AYP1020_1623), panE_2 (AYP1020_1766).
4) New starting compound: L-Aspartate => beta-Alanine. L-Aspartate <=> beta-Alanine + CO2 (R00489, EC 4.1.1.11). Catalysed by aspartate 1-decarboxylase: panD (AYP1020_1763).
5) (R)-Pantoate + beta-Alanine => Pantothenate. ATP + (R)-Pantoate + beta-Alanine <=> AMP + Diphosphate + Pantothenate (R02473, EC 6.3.2.1). Catalysed by pantoate--beta-alanine ligase: panC (AYP1020_1764).

Coenzyme A biosynthesis, pantothenate => CoA (module M00120, complete in this genome):
1) Pantothenate => D-4'-Phosphopantothenate. ATP + Pantothenate <=> ADP + D-4'-Phosphopantothenate (R03018, EC 2.7.1.33). Catalysed by type II pantothenate kinase: coaW (AYP1020_1317).
2) D-4'-Phosphopantothenate => (R)-4'-Phosphopantothenoyl-L-cysteine. CTP + D-4'-Phosphopantothenate + L-Cysteine <=> CMP + Diphosphate + (R)-4'-Phosphopantothenoyl-L-cysteine (R04231, EC 6.3.2.5). Catalysed by phosphopantothenoylcysteine decarboxylase / phosphopantothenate---cysteine ligase: coaBC (AYP1020_0518).
3) (R)-4'-Phosphopantothenoyl-L-cysteine => Pantetheine 4'-phosphate. (R)-4'-Phosphopantothenoyl-L-cysteine <=> Pantetheine 4'-phosphate + CO2 (R03269, EC 4.1.1.36). Catalysed by phosphopantothenoylcysteine decarboxylase / phosphopantothenate---cysteine ligase: coaBC.
4) Pantetheine 4'-phosphate <=> Dephospho-CoA. ATP + Pantetheine 4'-phosphate <=> Diphosphate + Dephospho-CoA (R03035, EC 2.7.7.3). Catalysed by pantetheine-phosphate adenylyltransferase: coaD (AYP1020_0448).
5) Dephospho-CoA => CoA. ATP + Dephospho-CoA <=> ADP + CoA (R00130, EC 2.7.1.24). Catalysed by dephospho-CoA kinase: coaE (AYP1020_0970).

Further reactions:
- 3-Aminopropanal => beta-Alanine. 3-Aminopropanal + NAD+ + H2O <=> beta-Alanine + NADH + H+ (R00904, EC 1.2.1.3). Catalysed by aldehyde dehydrogenase (NAD+): AYP1020_1309, aldA_2 (AYP1020_1677).
- CoA + Apo-[acyl-carrier protein] => Acyl-carrier protein + Adenosine 3',5'-bisphosphate. CoA + Apo-[acyl-carrier protein] <=> Adenosine 3',5'-bisphosphate + Acyl-carrier protein (R01625, EC 2.7.8.7, 2.7.8.-). Catalysed by holo-[acyl-carrier protein] synthase: acpS (AYP1020_1264); 4'-phosphopantetheinyl transferase: psf-1 (AYP1020_1944).
- Pyruvate => (S)-2-Acetolactate. (S)-2-Acetolactate + CO2 <=> 2 Pyruvate (R00226, EC 2.2.1.6). Catalysed by acetolactate synthase I/II/III large subunit: ilvB (AYP1020_1242), alsS (AYP1020_1768); acetolactate synthase I/III small subunit: AYP1020_1243.
- (S)-2-Acetolactate => (R)-2,3-Dihydroxy-3-methylbutanoate. (R)-2,3-Dihydroxy-3-methylbutanoate + NADP+ <=> (S)-2-Acetolactate + NADPH + H+ (R04439, EC 1.1.1.86). Catalysed by ketol-acid reductoisomerase: ilvC (AYP1020_1244).
- (R)-2,3-Dihydroxy-3-methylbutanoate => 3-Methyl-2-oxobutanoic acid. (R)-2,3-Dihydroxy-3-methylbutanoate <=> 3-Methyl-2-oxobutanoic acid + H2O (R04441, EC 4.2.1.9). Catalysed by dihydroxy-acid dehydratase: ilvD (AYP1020_1241).
- Pantetheine => Pantetheine 4'-phosphate. ATP + Pantetheine <=> ADP + Pantetheine 4'-phosphate (R02971, EC 2.7.1.33). Catalysed by type II pantothenate kinase: coaW.
- N-((R)-Pantothenoyl)-L-cysteine => (R)-4'-Phosphopantothenoyl-L-cysteine. ATP + N-((R)-Pantothenoyl)-L-cysteine <=> ADP + (R)-4'-Phosphopantothenoyl-L-cysteine (R04391, EC 2.7.1.33). Catalysed by type II pantothenate kinase: coaW.

Modules complete in this genome:
- Valine/isoleucine biosynthesis, pyruvate => valine / 2-oxobutanoate => isoleucine (M00019)
- Pantothenate biosynthesis, valine/L-aspartate => pantothenate (M00119)
- Coenzyme A biosynthesis, pantothenate => CoA (M00120)
